Multi-process regulation > circadian clock system > morning element regulation > repression factor (TZP)
Cucumis sativus L., MapMan bin assignment (PLAZA 5.0)

Identifier: 27.1.5.4
Parent bin: Multi-process regulation > circadian clock system > morning element regulation

Genes assigned to this bin (1):
- CsaV3_3G012580
